Hydrogen sulfide biosynthesis in Paraburkholderia acidiphila

Class: Sulfur metabolism. Proteins placed by automatic annotation (unreviewed entries).

Sub-pathway: sulfite from sulfate
Step 2 of 3: adenylyl-sulfate kinase (EC 2.7.1.25). Genes: cysC (FAZ97_03330, A0A7Z2G315)
  adenosine 5'-phosphosulfate + ATP = 3'-phosphoadenylyl sulfate + ADP + H(+) [RHEA:24152]
